Pathway: Terpenoid backbone biosynthesis - Microbacterium foliorum
KEGG pathway mfol00900
Organism: Microbacterium foliorum (Prokaryotes > Bacteria > Actinomycetota > Microbacterium)
The steps and any description are KEGG's general ones. This genome's genes are matched to them by orthology.
Class: Metabolism > Metabolism of terpenoids and polyketides

Terpenoids, also known as isoprenoids, are a large class of natural products consisting of isoprene (C5) units. There are two biosynthetic pathways, the mevalonate pathway and the non-mevalonate pathway or the MEP/DOXP pathway, for the terpenoid building blocks: isopentenyl diphosphate (IPP) and dimethylallyl diphosphate (DMAPP). The action of prenyltransferases then generates higher-order building blocks: geranyl diphosphate (GPP), farsenyl diphosphate (FPP), and geranylgeranyl diphosphate (GGPP), which are the precursors of monoterpenoids (C10), sesquiterpenoids (C15), and diterpenoids (C20), respectively. Condensation of these building blocks gives rise to the precursors of sterols (C30) and carotenoids (C40). The MEP/DOXP pathway is absent in higher animals and fungi, but in green plants the MEP/DOXP and mevalonate pathways co-exist in separate cellular compartments. The MEP/DOXP pathway, operating in the plastids, is responsible for the formation of essential oil monoterpenes and linalyl acetate, some sesquiterpenes, diterpenes, and carotenoids and phytol. The mevalonate pathway, operating in the cytosol, gives rise to triterpenes, sterols, and most sesquiterpenes.

## C5 isoprenoid biosynthesis, non-mevalonate pathway (module M00096, complete in this genome)
1) D-Glyceraldehyde 3-phosphate + Pyruvate <=> 1-Deoxy-D-xylulose 5-phosphate. Pyruvate + D-Glyceraldehyde 3-phosphate <=> 1-Deoxy-D-xylulose 5-phosphate + CO2 (R05636, EC 2.2.1.7). Catalysed by 1-deoxy-D-xylulose-5-phosphate synthase: dxs (DXT68_08800).
2) 1-Deoxy-D-xylulose 5-phosphate => 2-C-Methyl-D-erythritol 4-phosphate. 2-C-Methyl-D-erythritol 4-phosphate + NADP+ <=> 1-Deoxy-D-xylulose 5-phosphate + NADPH + H+ (R05688, EC 1.1.1.267). Catalysed by 1-deoxy-D-xylulose-5-phosphate reductoisomerase: DXT68_06715.
3) 2-C-Methyl-D-erythritol 4-phosphate => 4-(Cytidine 5'-diphospho)-2-C-methyl-D-erythritol. 2-C-Methyl-D-erythritol 4-phosphate + CTP <=> 4-(Cytidine 5'-diphospho)-2-C-methyl-D-erythritol + Diphosphate (R05633, EC 2.7.7.60). Catalysed by 2-C-methyl-D-erythritol 4-phosphate cytidylyltransferase / 2-C-methyl-D-erythritol 2,4-cyclodiphosphate synthase: DXT68_12460.
4) 4-(Cytidine 5'-diphospho)-2-C-methyl-D-erythritol => 2-Phospho-4-(cytidine 5'-diphospho)-2-C-methyl-D-erythritol. 4-(Cytidine 5'-diphospho)-2-C-methyl-D-erythritol + ATP <=> 2-Phospho-4-(cytidine 5'-diphospho)-2-C-methyl-D-erythritol + ADP (R05634, EC 2.7.1.148). Catalysed by 4-diphosphocytidyl-2-C-methyl-D-erythritol kinase: DXT68_11690.
5) 2-Phospho-4-(cytidine 5'-diphospho)-2-C-methyl-D-erythritol => 2-C-Methyl-D-erythritol 2,4-cyclodiphosphate. 2-Phospho-4-(cytidine 5'-diphospho)-2-C-methyl-D-erythritol <=> 2-C-Methyl-D-erythritol 2,4-cyclodiphosphate + CMP (R05637, EC 4.6.1.12). Catalysed by 2-C-methyl-D-erythritol 4-phosphate cytidylyltransferase / 2-C-methyl-D-erythritol 2,4-cyclodiphosphate synthase: DXT68_12460.
6) 2-C-Methyl-D-erythritol 2,4-cyclodiphosphate => 1-Hydroxy-2-methyl-2-butenyl 4-diphosphate. 2-C-Methyl-D-erythritol 2,4-cyclodiphosphate + 2 Reduced ferredoxin <=> 1-Hydroxy-2-methyl-2-butenyl 4-diphosphate + H2O + 2 Oxidized ferredoxin (R08689, EC 1.17.7.1). Catalysed by (E)-4-hydroxy-3-methylbut-2-enyl-diphosphate synthase: DXT68_06735. Alternatively: 1-Hydroxy-2-methyl-2-butenyl 4-diphosphate + H2O + Oxidized flavodoxin <=> 2-C-Methyl-D-erythritol 2,4-cyclodiphosphate + Reduced flavodoxin (R10859, EC 1.17.7.3). Catalysed by (E)-4-hydroxy-3-methylbut-2-enyl-diphosphate synthase: DXT68_06735.
7) 1-Hydroxy-2-methyl-2-butenyl 4-diphosphate => Isopentenyl diphosphate. 1-Hydroxy-2-methyl-2-butenyl 4-diphosphate + 2 Reduced ferredoxin + 2 H+ <=> Isopentenyl diphosphate + 2 Oxidized ferredoxin + H2O (R05884, EC 1.17.7.4). Catalysed by 4-hydroxy-3-methylbut-2-en-1-yl diphosphate reductase: DXT68_05435.
8) Isopentenyl diphosphate <=> Dimethylallyl diphosphate (R01123, EC 5.3.3.2). Catalysed by isopentenyl-diphosphate Delta-isomerase: DXT68_12210.

## C10-C20 isoprenoid biosynthesis, bacteria (module M00364, complete in this genome)
1) Dimethylallyl diphosphate + Isopentenyl diphosphate => Geranyl diphosphate. Dimethylallyl diphosphate + Isopentenyl diphosphate <=> Diphosphate + Geranyl diphosphate (R01658, EC 2.5.1.1). Catalysed by geranylgeranyl diphosphate synthase, type I: DXT68_10565; geranylgeranyl diphosphate synthase, type II: DXT68_12215.
2) Geranyl diphosphate + Isopentenyl diphosphate => trans,trans-Farnesyl diphosphate. Geranyl diphosphate + Isopentenyl diphosphate <=> Diphosphate + trans,trans-Farnesyl diphosphate (R02003, EC 2.5.1.10). Catalysed by geranylgeranyl diphosphate synthase, type I: DXT68_10565; geranylgeranyl diphosphate synthase, type II: DXT68_12215.
3) trans,trans-Farnesyl diphosphate + Isopentenyl diphosphate => Geranylgeranyl diphosphate. trans,trans-Farnesyl diphosphate + Isopentenyl diphosphate <=> Diphosphate + Geranylgeranyl diphosphate (R02061, EC 2.5.1.29). Catalysed by geranylgeranyl diphosphate synthase, type I: DXT68_10565; geranylgeranyl diphosphate synthase, type II: DXT68_12215.

## Further reactions
- Acetyl-CoA <=> Acetoacetyl-CoA. 2 Acetyl-CoA <=> CoA + Acetoacetyl-CoA (R00238, EC 2.3.1.9). Catalysed by acetyl-CoA C-acetyltransferase: DXT68_07210.
- Geranyl diphosphate + Isopentenyl diphosphate => 2-cis,6-trans-Farnesyl diphosphate. Geranyl diphosphate + Isopentenyl diphosphate <=> 2-cis,6-trans-Farnesyl diphosphate + Diphosphate (R08528, EC 2.5.1.68). Catalysed by short-chain Z-isoprenyl diphosphate synthase: DXT68_05395.
- 1-Hydroxy-2-methyl-2-butenyl 4-diphosphate => Dimethylallyl diphosphate. Dimethylallyl diphosphate + 2 Oxidized ferredoxin + H2O <=> 1-Hydroxy-2-methyl-2-butenyl 4-diphosphate + 2 Reduced ferredoxin + 2 H+ (R08210, EC 1.17.7.4). Catalysed by 4-hydroxy-3-methylbut-2-en-1-yl diphosphate reductase: DXT68_05435.
- trans,trans-Farnesyl diphosphate => di-trans,poly-cis-Undecaprenyl diphosphate. trans,trans-Farnesyl diphosphate + 8 Isopentenyl diphosphate <=> di-trans,poly-cis-Undecaprenyl diphosphate + 8 Diphosphate (R06447, EC 2.5.1.31). Catalysed by undecaprenyl diphosphate synthase: DXT68_09685.

## Compounds on the reference map, across all species
Pyruvate; Acetyl-CoA; D-Glyceraldehyde 3-phosphate; Isopentenyl diphosphate; Dimethylallyl diphosphate; Acetoacetyl-CoA; Geranyl diphosphate; Geranylgeranyl diphosphate; (S)-3-Hydroxy-3-methylglutaryl-CoA; (R)-Mevalonate; trans,trans-Farnesyl diphosphate; (R)-5-Phosphomevalonate; (2E,6E)-Farnesol; (R)-5-Diphosphomevalonate; all-trans-Hexaprenyl diphosphate; cis-1,4-Polyisoprene; 2-trans,6-trans-Farnesal; all-trans-Nonaprenyl diphosphate; all-trans-Octaprenyl diphosphate; all-trans-Heptaprenyl diphosphate; Protein C-terminal S-farnesyl-L-cysteine; di-trans,poly-cis-Undecaprenyl diphosphate; Protein C-terminal S-farnesyl-L-cysteine methyl ester; Phytyl diphosphate; ditrans,polycis-Polyprenyl diphosphate; Polyprenol; 2-C-Methyl-D-erythritol 4-phosphate; 4-(Cytidine 5'-diphospho)-2-C-methyl-D-erythritol; 2-Phospho-4-(cytidine 5'-diphospho)-2-C-methyl-D-erythritol; 1-Deoxy-D-xylulose 5-phosphate; 2-C-Methyl-D-erythritol 2,4-cyclodiphosphate; 1-Hydroxy-2-methyl-2-butenyl 4-diphosphate; Isoprene; 2-cis,6-trans-Farnesyl diphosphate; all-trans-Decaprenyl diphosphate; trans,octacis-Decaprenyl diphosphate; Farnesylcysteine; 2-cis,6-cis-Farnesyl diphosphate; tritrans,heptacis-Undecaprenyl diphosphate; trans,polycis-Polyprenyl diphosphate; S-Farnesyl protein; trans,trans-Farnesyl phosphate; Isopentenyl phosphate; (R)-Mevalonate 3-phosphate; (R)-Mevalonate 3,5-bisphosphate; trans-Anhydromevalonate 5-phosphate

## Modules complete in this genome
- C10-C20 isoprenoid biosynthesis, bacteria (M00364)
- C10-C20 isoprenoid biosynthesis, archaea (M00365)
- C5 isoprenoid biosynthesis, non-mevalonate pathway (M00096)

## Related pathways
- Glycolysis / Gluconeogenesis; Ubiquinone and other terpenoid-quinone biosynthesis; Cysteine and methionine metabolism; Carotenoid biosynthesis
